AMP biosynthesis via de novo pathway in Exobacillus caeni

Class: Purine metabolism. Proteins placed by automatic annotation (unreviewed entries).

Sub-pathway: AMP from IMP
Step 1 of 2: adenylosuccinate synthase (EC 6.3.4.4). Genes: purA (FCL54_20740, A0A5R9EX33)
  IMP + L-aspartate + GTP = N(6)-(1,2-dicarboxyethyl)-AMP + GDP + phosphate + 2 H(+) [RHEA:15753]
Step 2 of 2: adenylosuccinate lyase (EC 4.3.2.2). Genes: purB (FCL54_22935, A0A5R9EV80)
  N(6)-(1,2-dicarboxyethyl)-AMP = fumarate + AMP [RHEA:16853]
  (2S)-2-[5-amino-1-(5-phospho-beta-D-ribosyl)imidazole-4-carboxamido]succinate = 5-amino-1-(5-phospho-beta-D-ribosyl)imidazole-4-carboxamide + fumarate [RHEA:23920]
